L-histidine biosynthesis in Novosphingobium sediminis

Class: Amino-acid biosynthesis. Proteins placed by automatic annotation (unreviewed entries).

Sub-pathway: L-histidine from 5-phospho-alpha-D-ribose 1-diphosphate
Step 1 of 9: ATP phosphoribosyltransferase (EC 2.4.2.17). Genes: hisG (NSE01_27200, A0A512AMF8)
  1-(5-phospho-beta-D-ribosyl)-ATP + diphosphate = 5-phospho-alpha-D-ribose 1-diphosphate + ATP [RHEA:18473]
Step 2 of 9: phosphoribosyl-ATP diphosphatase (EC 3.6.1.31). Genes: hisE (NSE01_23330, A0A512ALF2)
  1-(5-phospho-beta-D-ribosyl)-ATP + H2O = 1-(5-phospho-beta-D-ribosyl)-5'-AMP + diphosphate + H(+) [RHEA:22828]
Step 3 of 9: phosphoribosyl-AMP cyclohydrolase (EC 3.5.4.19); phosphoribosyl-ATP diphosphatase (EC 3.6.1.31). Genes: NSE01_24440 (A0A512ALL1)
  1-(5-phospho-beta-D-ribosyl)-5'-AMP + H2O = 1-(5-phospho-beta-D-ribosyl)-5-[(5-phospho-beta-D-ribosylamino)methylideneamino]imidazole-4-carboxamide [RHEA:20049]
  1-(5-phospho-beta-D-ribosyl)-ATP + H2O = 1-(5-phospho-beta-D-ribosyl)-5'-AMP + diphosphate + H(+) [RHEA:22828]
Step 4 of 9: 1-(5-phosphoribosyl)-5-[(5-phosphoribosylamino)methylideneamino]imidazole-4-carboxamide isomerase (EC 5.3.1.16). Genes: hisA (NSE01_23360, A0A512ALF3)
  1-(5-phospho-beta-D-ribosyl)-5-[(5-phospho-beta-D-ribosylamino)methylideneamino]imidazole-4-carboxamide = 5-[(5-phospho-1-deoxy-D-ribulos-1-ylimino)methylamino]-1-(5-phospho-beta-D-ribosyl)imidazole-4-carboxamide [RHEA:15469]
Step 5 of 9: imidazole glycerol-phosphate synthase (EC 4.3.2.10). Genes: hisF (NSE01_23350, A0A512ALB7)
  5-[(5-phospho-1-deoxy-D-ribulos-1-ylimino)methylamino]-1-(5-phospho-beta-D-ribosyl)imidazole-4-carboxamide + L-glutamine = D-erythro-1-(imidazol-4-yl)glycerol 3-phosphate + 5-amino-1-(5-phospho-beta-D-ribosyl)imidazole-4-carboxamide + L-glutamate + H(+) [RHEA:24793]
Step 5 of 9: imidazole glycerol-phosphate synthase (EC 4.3.2.10); glutaminase (EC 3.5.1.2). Genes: hisH (NSE01_23370, A0A512ALB8)
  5-[(5-phospho-1-deoxy-D-ribulos-1-ylimino)methylamino]-1-(5-phospho-beta-D-ribosyl)imidazole-4-carboxamide + L-glutamine = D-erythro-1-(imidazol-4-yl)glycerol 3-phosphate + 5-amino-1-(5-phospho-beta-D-ribosyl)imidazole-4-carboxamide + L-glutamate + H(+) [RHEA:24793]
  L-glutamine + H2O = L-glutamate + NH4(+) [RHEA:15889]
Step 6 of 9: imidazoleglycerol-phosphate dehydratase (EC 4.2.1.19). Genes: hisB (NSE01_23380, A0A512ALE6)
  D-erythro-1-(imidazol-4-yl)glycerol 3-phosphate = 3-(imidazol-4-yl)-2-oxopropyl phosphate + H2O [RHEA:11040]
Step 7 of 9: histidinol-phosphate transaminase (EC 2.6.1.9). Genes: hisC (NSE01_15760, A0A512AJ89)
  L-histidinol phosphate + 2-oxoglutarate = 3-(imidazol-4-yl)-2-oxopropyl phosphate + L-glutamate [RHEA:23744]
Step 9 of 9: histidinol dehydrogenase (EC 1.1.1.23). Genes: hisD (NSE01_27190, A0A512AMQ0)
  L-histidinol + 2 NAD(+) + H2O = L-histidine + 2 NADH + 3 H(+) [RHEA:20641]
